A KEGG organism pathway
Organism: Scomber scombrus (Atlantic mackerel) (Eukaryotes > Animals > Fishes > other Teleostei)
Genes are placed on KEGG's reference pathway by orthology. The organism may not use every step.

## Genes
* psma1 (133981594): (RefSeq) proteasome subunit alpha type-1 [K02725; EC 3.4.25.1]
* psma2a (133983539): (RefSeq) proteasome subunit alpha type-2 [K02726; EC 3.4.25.1]
* 133978236: proteasome subunit alpha type-4-like [K02728; EC 3.4.25.1]
* psma4 (133981693): (RefSeq) proteasome subunit alpha type-4 [K02728; EC 3.4.25.1]
* psma5 (133977310): (RefSeq) proteasome subunit alpha type-5 [K02729; EC 3.4.25.1]
* psma6l (133980284): (RefSeq) proteasome 20S subunit alpha 6, like [K02730; EC 3.4.25.1]
* 133997437: proteasome subunit alpha type-6 [K02730; EC 3.4.25.1]
* psma6a (134000599): (RefSeq) proteasome subunit alpha type-6a [K02730; EC 3.4.25.1]
* psma8 (133990802): (RefSeq) proteasome subunit alpha-type 8 [K02731; EC 3.4.25.1]
* psmb1 (133982567): (RefSeq) proteasome subunit beta type-1 [K02732; EC 3.4.25.1]
* psmb2 (133996330): (RefSeq) proteasome subunit beta type-2 [K02734; EC 3.4.25.1]
* psmb3 (133992967): (RefSeq) proteasome subunit beta type-3 [K02735; EC 3.4.25.1]
* psmb4 (133996248): (RefSeq) proteasome subunit beta type-4 [K02736; EC 3.4.25.1]
* psmb5 (133990671): (RefSeq) proteasome subunit beta type-5 [K02737; EC 3.4.25.1]
* psmb12 (133996505): (RefSeq) proteasome 20S subunit beta 12 [K02738; EC 3.4.25.1]
* psmb7 (133995101): (RefSeq) proteasome subunit beta type-7 [K02739; EC 3.4.25.1]
* psmb10 (133996003): (RefSeq) LOW QUALITY PROTEIN: proteasome subunit beta type-10 [K02739; EC 3.4.25.1]
* psmb13a (133996503): (RefSeq) proteasome 20S subunit beta 13a [K02739; EC 3.4.25.1]
* psmb8a (133996502): (RefSeq) proteasome subunit beta type-8 [K02740; EC 3.4.25.1]
* psmb9a (133996053): (RefSeq) proteasome subunit beta type-9 [K02741; EC 3.4.25.1]
* psmd2 (133980490): 26S proteasome regulatory subunit N1 [K03028]
* psmd14 (133977884): (RefSeq) 26S proteasome non-ATPase regulatory subunit 14 [K03030]
* psmd8 (133980622): 26S proteasome regulatory subunit N12 [K03031]
* psmd1 (133984346): 26S proteasome regulatory subunit N2 [K03032]
* psmd3 (133999884): 26S proteasome regulatory subunit N3 [K03033]
* psmd12 (134000775): 26S proteasome regulatory subunit N5 [K03035]
* 134000101: 26S proteasome regulatory subunit N6 [K03036]
* psmd6 (133977418): 26S proteasome regulatory subunit N7 [K03037]
* psmd7 (133981881): 26S proteasome regulatory subunit N8 [K03038]
* psmd13 (133978695): 26S proteasome regulatory subunit N9 [K03039]
* psmc2 (134004167): 26S proteasome regulatory subunit T1 [K03061]
* psmc1b (133997538): 26S proteasome regulatory subunit T2 [K03062]
* psmc4 (133983606): 26S proteasome regulatory subunit T3 [K03063]
* psmc6 (133997140): 26S proteasome regulatory subunit T4 [K03064]
* psmc3 (133982573): 26S proteasome regulatory subunit T5 [K03065]
* psmc5 (134003021): 26S proteasome regulatory subunit T6 [K03066]
* 133987182: 26S proteasome regulatory subunit N13 [K06691]
* adrm1 (133987987): 26S proteasome regulatory subunit N13 [K06691]
* psmd9 (133979213): 26S proteasome regulatory subunit N4 [K06693]
* psme1 (134002094): proteasome activator subunit 1 (PA28 alpha) [K06696]
* 133999360: proteasome activator subunit 3 (PA28 gamma) [K06698]
* psme3 (134003362): proteasome activator subunit 3 (PA28 gamma) [K06698]
* psme4a (133991636): proteasome activator subunit 4 [K06699]
* 134003359: proteasome activator subunit 4 [K06699]
* psmf1 (133977838): proteasome inhibitor subunit 1 (PI31) [K06700]
* psmb11b (133984748): (RefSeq) proteasome subunit beta type-11b [K11598; EC 3.4.25.1]
* psmb11a (133990748): (RefSeq) proteasome subunit beta type-11a [K11598; EC 3.4.25.1]
* pomp (134001913): proteasome maturation protein [K11599]

The pathway described above: Proteasome - Scomber scombrus (Atlantic mackerel)
KEGG pathway ssco03050
Class: Genetic Information Processing > Folding, sorting and degradation

The proteasome is a protein-destroying apparatus involved in many essential cellular functions, such as regulation of cell cycle, cell differentiation, signal transduction pathways, antigen processing for appropriate immune responses, stress signaling, inflammatory responses, and apoptosis. It is capable of degrading a variety of cellular proteins in a rapid and timely fashion and most substrate proteins are modified by ubiquitin before their degradation by the proteasome. The proteasome is a large protein complex consisting of a proteolytic core called the 20S particle and ancillary factors that regulate its activity in various ways. The most common form is the 26S proteasome containing one 20S core particle and two 19S regulatory particles that enable the proteasome to degrade ubiquitinated proteins by an ATP-dependent mechanism. Another form is the immunoproteasome containing two 11S regulatory particles, PA28 alpha and PA28 beta, which are induced by interferon gamma under the conditions of intensified immune response. Other regulatory particles include PA28 gamma and PA200. Although PA28 gamma also belongs to a family of activators of the 20S proteasome, it is localized within the nucleus and forms a homoheptamer. PA28 gamma has been implicated in the regulation of cell cycle progression and apoptosis. PA200 has been identified as a large nuclear protein that stimulates proteasomal hydrolysis of peptides.
